Organism: Ananas comosus
Source: MapMan bin assignment (PLAZA 5.0)

Component Magoh (2):
LOC109714417 Aco021269

Component Y14 (1):
- LOC109727946 (RNA-binding protein 8A)

Component CASC3 (2):
Aco005675 Aco005938

MapMan bin: Protein biosynthesis > mRNA quality control > Exon Junction complex (EJC) > core components
Identifier: 17.3.1.1
Parent bin: Protein biosynthesis > mRNA quality control > Exon Junction complex (EJC)
Child terms with annotated genes: Protein biosynthesis > mRNA quality control > Exon Junction complex (EJC) > core components > component Magoh (2); Protein biosynthesis > mRNA quality control > Exon Junction complex (EJC) > core components > component Y14 (1); Protein biosynthesis > mRNA quality control > Exon Junction complex (EJC) > core components > component CASC3 (2)
